A KEGG organism pathway
Organism: Prionailurus bengalensis (leopard cat) (Eukaryotes > Animals > Mammals > Carnivora)
Projected from a reference pathway through KEGG orthologs, so not all of it need apply to this organism.

Interactions and regulation (reference wiring, genes placed by orthology)
HSPB1 indirectly inhibits NFKB1/RELA.
GNA11 group (GNA11, GNA14, GNA15, 122474691 [GNAQ]) indirectly activates PLCB2 group (PLCB2, PLCB3, PLCB1, PLCB4).
PLCB2 group activates PRKCA/PRKCB/PRKCG via Diacylglycerol.
GNAL/122467218 [GNAS]/122467219 [GNAS] indirectly activates ADCY1.
IL1B activates IL1R1/IL1R2.
IL1R1/IL1R2 indirectly activates NFKB1/RELA.
The complex of CD14 + TLR2/TLR4 indirectly activates NFKB1/RELA.
ITGB2/ITGAM activates PIK3R3 group (PIK3R3, PIK3R2, PIK3R1, PIK3CD, PIK3CA, PIK3CB).
PIK3R3 group indirectly activates Hydrogen peroxide.
PRDX1 inhibits Hydrogen peroxide.
SERPINB3 group (SERPINB3, SERPINB13, SERPINB10, SERPINB6, SERPINB9) inhibits 122468964 [CTSG].

Genes
PIK3CD (122482064): phosphatidylinositol 4,5-bisphosphate 3-kinase catalytic subunit delta isoform isoform X1 [K00922; EC 2.7.1.153]
PIK3CA (122491710): phosphatidylinositol 4,5-bisphosphate 3-kinase catalytic subunit alpha isoform [K00922; EC 2.7.1.153]
PIK3CB (122491934): LOW QUALITY PROTEIN: phosphatidylinositol 4,5-bisphosphate 3-kinase catalytic subunit beta isoform [K00922; EC 2.7.1.153]
122468964: cathepsin G-like [K01319; EC 3.4.21.20]
ARG2 (122469246): arginase-2, mitochondrial isoform X1 [K01476; EC 3.5.3.1]
ARG1 (122489987): arginase-1 [K01476; EC 3.5.3.1]
CASP3 (122470647): caspase-3 isoform X1 [K02187; EC 3.4.22.56]
NFKB1 (122478010): nuclear factor NF-kappa-B p105 subunit isoform X1 [K02580]
PIK3R3 (122480440): phosphatidylinositol 3-kinase regulatory subunit gamma [K02649]
PIK3R2 (122487093): phosphatidylinositol 3-kinase regulatory subunit beta [K02649]
PIK3R1 (122489641): phosphatidylinositol 3-kinase regulatory subunit alpha isoform X1 [K02649]
PRKCA (122485801): protein kinase C alpha type isoform X1 [K02677; EC 2.7.11.13]
TNF (122478253): tumor necrosis factor [K03156]
C8A (122480561): complement component 8 subunit alpha [K03997]
C8B (122480560): complement component 8 subunit beta [K03998]
C8G (122474994): complement component 8 subunit gamma [K03999]
C9 (122494383): complement component 9 [K04000]
PRKACB (122480698): cAMP-dependent protein kinase catalytic subunit beta isoform X1 [K04345; EC 2.7.11.11]
PRKACA (122486980): cAMP-dependent protein kinase catalytic subunit alpha isoform X1 [K04345; EC 2.7.11.11]
IL1R1 (122496688): interleukin-1 receptor type 1 isoform X1 [K04386]
IL1R2 (122496691): interleukin-1 receptor type 2 isoform X1 [K04387]
CD14 (122488155): monocyte differentiation antigen CD14 [K04391]
HSPB1 (122471344): heat shock protein beta-1 [K04455]
IL1B (122497169): interleukin-1 beta [K04519]
122467218: guanine nucleotide-binding protein G(s) subunit alpha isoform X1 [K04632]
122467219: neuroendocrine secretory protein 55 [K04632]
GNAL (122470544): guanine nucleotide-binding protein G(olf) subunit alpha isoform X1 [K04633]
122474691: guanine nucleotide-binding protein G(q) subunit alpha isoform X1 [K04634]
GNA11 (122486676): guanine nucleotide-binding protein subunit alpha-11 [K04635]
GNA14 (122474690): guanine nucleotide-binding protein subunit alpha-14 [K04636]
GNA15 (122486675): guanine nucleotide-binding protein subunit alpha-15 [K04637]
IFNG (122473187): interferon gamma [K04687]
RELA (122484468): transcription factor p65 [K04735]
IL6 (122487989): interleukin-6 [K05405]
IL12A (122491789): interleukin-12 subunit alpha [K05406]
IL12B (122493041): interleukin-12 subunit beta [K05425]
CSF2 (122472728): granulocyte-macrophage colony-stimulating factor [K05427]
IL10 (122475789): interleukin-10 [K05443]
122478797: C-X-C motif chemokine 1/2/3 [K05505]
122478798: C-X-C motif chemokine 1/2/3 [K05505]
122478800: C-X-C motif chemokine 1/2/3 [K05505]
LAMC1 (122476097): laminin subunit gamma-1 [K05635]
LAMB1 (122487737): laminin subunit beta-1 [K05636]
LAMA1 (122470575): laminin subunit alpha-1 [K05637]
LAMA2 (122489971): laminin subunit alpha-2 isoform X1 [K05637]
ACTN1 (122467778): alpha-actinin-1 isoform X1 [K05699]
ACTN4 (122494093): alpha-actinin-4 isoform X1 [K05699]
VCL (122493471): vinculin [K05700]
FN1 (122481737): fibronectin isoform X1 [K05717]
PTK2 (122495851): focal adhesion kinase 1 isoform X1 [K05725; EC 2.7.10.2]
PLCB2 (122468783): 1-phosphatidylinositol 4,5-bisphosphate phosphodiesterase beta-2 isoform X1 [K05858; EC 3.1.4.11]
PLCB3 (122483945): 1-phosphatidylinositol 4,5-bisphosphate phosphodiesterase beta-3 isoform X1 [K05858; EC 3.1.4.11]
PLCB1 (122496559): 1-phosphatidylinositol 4,5-bisphosphate phosphodiesterase beta-1 isoform X1 [K05858; EC 3.1.4.11]
PLCB4 (122496563): 1-phosphatidylinositol 4,5-bisphosphate phosphodiesterase beta-4 isoform X1 [K05858; EC 3.1.4.11]
COL1A1 (122486092): collagen alpha-1(I) chain isoform X1 [K06236]
COL1A2 (122487891): collagen alpha-2(I) chain isoform X1 [K06236]
COL4A6 (122477549): collagen alpha-6(IV) chain isoform X1 [K06237]
COL4A5 (122477664): collagen alpha-5(IV) chain isoform X1 [K06237]
COL4A2 (122479647): collagen alpha-2(IV) chain [K06237]
COL4A1 (122480338): collagen alpha-1(IV) chain [K06237]
COL4A4 (122481853): collagen alpha-4(IV) chain isoform X1 [K06237]
122481854: collagen alpha-3(IV) chain-like isoform X1 [K06237]
LAMA5 (122467189): laminin subunit alpha-5 isoform X1 [K06240]
LAMA3 (122470645): LOW QUALITY PROTEIN: laminin subunit alpha-3 [K06240]
LAMA4 (122489882): LOW QUALITY PROTEIN: laminin subunit alpha-4 [K06241]
LAMB2 (122488689): laminin subunit beta-2 isoform X1 [K06243]
LAMB3 (122476346): laminin subunit beta-3 [K06244]
LAMB4 (122487736): laminin subunit beta-4 [K06245]
LAMC2 (122475881): laminin subunit gamma-2 [K06246]
LAMC3 (122475400): laminin subunit gamma-3 [K06247]
122475686: antigen-presenting glycoprotein CD1d-like [K06448]
122475752: T-cell surface glycoprotein CD1e, membrane-associated-like [K06448]
122475753: T-cell surface glycoprotein CD1b-like [K06448]
122476396: T-cell surface glycoprotein CD1a-like isoform X1 [K06448]
122476397: T-cell surface glycoprotein CD1a-like isoform X1 [K06448]
122476398: T-cell surface glycoprotein CD1a-like [K06448]
122476399: T-cell surface glycoprotein CD1c-like [K06448]
122476400: T-cell surface glycoprotein CD1a-like [K06448]
122476403: T-cell surface glycoprotein CD1a-like [K06448]
ITGAM (122471411): integrin alpha-M isoform X1 [K06461]
ITGB2 (122491083): integrin beta-2 [K06464]
122469619: immunoglobulin delta heavy chain-like [K06856]
RAB5A (122492036): ras-related protein Rab-5A [K07887]
RAB5B (122473737): ras-related protein Rab-5B [K07888]
RAB5C (122485595): ras-related protein Rab-5C [K07889]
RAB7A (122487575): ras-related protein Rab-7a [K07897; EC 3.6.5.2]
RAB7B (122476513): ras-related protein Rab-7b isoform X1 [K07898]
ADCY1 (122487650): adenylate cyclase type 1 isoform X1 [K08041; EC 4.6.1.1]
122478799: C-X-C motif chemokine 15-like [K10030]
CXCL8 (122478804): interleukin-8 [K10030]
TLR2 (122475284): toll-like receptor 2 [K10159]
TLR4 (122475419): toll-like receptor 4 isoform X1 [K10160]
MUC2 (122484393): mucin-2 [K10955]
NOS2 (122485185): LOW QUALITY PROTEIN: nitric oxide synthase, inducible [K13241; EC 1.14.13.39]
PRDX1 (122480428): peroxiredoxin-1 [K13279; EC 1.11.1.24]
TGFB1 (122494005): transforming growth factor beta-1 proprotein isoform X1 [K13375]
TGFB2 (122476025): transforming growth factor beta-2 proprotein isoform X1 [K13376]
TGFB3 (122469354): transforming growth factor beta-3 proprotein isoform X1 [K13377]
SERPINB3 (122470062): serpin B3 [K13963]
SERPINB13 (122470840): serpin B13 isoform X1 [K13963]
SERPINB10 (122470844): serpin B10 [K13963]
SERPINB6 (122489296): serpin B6 [K13963]
SERPINB9 (122489297): serpin B9 isoform X1 [K13963]
PRKCB (122471545): protein kinase C beta type isoform X1 [K19662; EC 2.7.11.13]
PRKCG (122494748): protein kinase C gamma type [K19663; EC 2.7.11.13]
COL3A1 (122481554): collagen alpha-1(III) chain isoform X1 [K19720]

The pathway described above: Amoebiasis - Prionailurus bengalensis (leopard cat)
KEGG pathway pbg05146
Class: Human Diseases > Infectious disease: parasitic
